Organism: Paenibacillus montanisoli. Proteins placed by automatic annotation (unreviewed entries).

Sub-pathway: 7,8-diaminononanoate from 8-amino-7-oxononanoate (SAM route)
Step 1 of 1: adenosylmethionine--8-amino-7-oxononanoate transaminase (EC 2.6.1.62). Genes: bioA (DL346_01905, A0A328UCE3)
  (8S)-8-amino-7-oxononanoate + S-adenosyl-L-methionine = S-adenosyl-4-methylsulfanyl-2-oxobutanoate + (7R,8S)-7,8-diammoniononanoate [RHEA:16861]

Sub-pathway: biotin from 7,8-diaminononanoate
Step 1 of 2: dethiobiotin synthase (EC 6.3.3.3). Genes: bioD (DL346_01910, A0A328U379)
  (7R,8S)-7,8-diammoniononanoate + CO2 + ATP = (4R,5S)-dethiobiotin + ADP + phosphate + 3 H(+) [RHEA:15805]
  (7R,8S)-8-amino-7-(carboxyamino)nonanoate + ATP = (4R,5S)-dethiobiotin + ADP + phosphate + H(+) [RHEA:63684]
Step 2 of 2: biotin synthase (EC 2.8.1.6). Genes: bioB (DL346_01915, A0A328UF71)
  (4R,5S)-dethiobiotin + (sulfur carrier)-SH + 2 reduced [2Fe-2S]-[ferredoxin] + 2 S-adenosyl-L-methionine = (sulfur carrier)-H + biotin + 2 5'-deoxyadenosine + 2 L-methionine + 2 oxidized [2Fe-2S]-[ferredoxin] [RHEA:22060]

Not placed at a step:
Member: malonyl-[acyl-carrier protein] O-methyltransferase (EC 2.1.1.197). Genes: bioC (DL346_01930, A0A328U3T6)
  malonyl-[ACP] + S-adenosyl-L-methionine = malonyl-[ACP] methyl ester + S-adenosyl-L-homocysteine [RHEA:17105]
Member: 8-amino-7-oxononanoate synthase (EC 2.3.1.47). Genes: bioF (DL346_01920, A0A328U391)
  6-carboxyhexanoyl-[ACP] + L-alanine + H(+) = (8S)-8-amino-7-oxononanoate + holo-[ACP] + CO2 [RHEA:42288]

Pathway: biotin biosynthesis (cofactor biosynthesis) in Paenibacillus montanisoli.
